IMP biosynthesis via de novo pathway in Flavobacterium urocaniciphilum

Class: Purine metabolism. Proteins placed by automatic annotation (unreviewed entries).

Sub-pathway: IMP from 5-formamido-1-(5-phospho-D-ribosyl)imidazole-4-carboxamide
Step 1 of 1: IMP cyclohydrolase (EC 3.5.4.10); phosphoribosylaminoimidazolecarboxamide formyltransferase (EC 2.1.2.3). Genes: purH (SAMN05444005_104178, A0A1H9CDV0)
  IMP + H2O = 5-formamido-1-(5-phospho-D-ribosyl)imidazole-4-carboxamide [RHEA:18445]
  (6R)-10-formyltetrahydrofolate + 5-amino-1-(5-phospho-beta-D-ribosyl)imidazole-4-carboxamide = 5-formamido-1-(5-phospho-D-ribosyl)imidazole-4-carboxamide + (6S)-5,6,7,8-tetrahydrofolate [RHEA:22192]

Sub-pathway: N(1)-(5-phospho-D-ribosyl)glycinamide from 5-phospho-alpha-D-ribose 1-diphosphate
Step 2 of 2: phosphoribosylamine--glycine ligase (EC 6.3.4.13). Genes: purD (SAMN05444005_103103, A0A1H9BMK4)
  5-phospho-beta-D-ribosylamine + glycine + ATP = N(1)-(5-phospho-beta-D-ribosyl)glycinamide + ADP + phosphate + H(+) [RHEA:17453]

Sub-pathway: N(2)-formyl-N(1)-(5-phospho-D-ribosyl)glycinamide from N(1)-(5-phospho-D-ribosyl)glycinamide (10-formyl THF route)
Step 1 of 1: phosphoribosylglycinamide formyltransferase 1 (EC 2.1.2.2). Genes: SAMN05444005_10347 (A0A1H9BJQ8)
  N(1)-(5-phospho-beta-D-ribosyl)glycinamide + (6R)-10-formyltetrahydrofolate = N(2)-formyl-N(1)-(5-phospho-beta-D-ribosyl)glycinamide + (6S)-5,6,7,8-tetrahydrofolate + H(+) [RHEA:15053]

Sub-pathway: N(2)-formyl-N(1)-(5-phospho-D-ribosyl)glycinamide from N(1)-(5-phospho-D-ribosyl)glycinamide (formate route)
Step 1 of 1: phosphoribosylglycinamide formyltransferase 2 (EC 6.3.1.21). Genes: purT (SAMN05444005_102170, A0A1H9AI51)
  N(1)-(5-phospho-beta-D-ribosyl)glycinamide + formate + ATP = N(2)-formyl-N(1)-(5-phospho-beta-D-ribosyl)glycinamide + ADP + phosphate + H(+) [RHEA:24829]

Sub-pathway: 5-amino-1-(5-phospho-D-ribosyl)imidazole from N(2)-formyl-N(1)-(5-phospho-D-ribosyl)glycinamide
Step 1 of 2: phosphoribosylformylglycinamidine synthase (EC 6.3.5.3). Genes: purL (SAMN05444005_10659, A0A1H9D6N4)
  N(2)-formyl-N(1)-(5-phospho-beta-D-ribosyl)glycinamide + L-glutamine + ATP + H2O = 2-formamido-N(1)-(5-O-phospho-beta-D-ribosyl)acetamidine + L-glutamate + ADP + phosphate + H(+) [RHEA:17129]
Step 2 of 2: phosphoribosylformylglycinamidine cyclo-ligase (EC 6.3.3.1). Genes: SAMN05444005_101466 (A0A1H8Z3C5)
  2-formamido-N(1)-(5-O-phospho-beta-D-ribosyl)acetamidine + ATP = 5-amino-1-(5-phospho-beta-D-ribosyl)imidazole + ADP + phosphate + H(+) [RHEA:23032]

Sub-pathway: 5-amino-1-(5-phospho-D-ribosyl)imidazole-4-carboxylate from 5-amino-1-(5-phospho-D-ribosyl)imidazole (N5-CAIR route)
Step 1 of 2: 5-(carboxyamino)imidazole ribonucleotide synthase (EC 6.3.4.18). Genes: purK (SAMN05444005_10492, A0A1H9C7Z9)
  5-amino-1-(5-phospho-beta-D-ribosyl)imidazole + hydrogencarbonate + ATP = 5-carboxyamino-1-(5-phospho-D-ribosyl)imidazole + ADP + phosphate + 2 H(+) [RHEA:19317]
Step 2 of 2: 5-(carboxyamino)imidazole ribonucleotide mutase (EC 5.4.99.18). Genes: purE (SAMN05444005_10493, A0A1H9C8J5)
  5-carboxyamino-1-(5-phospho-D-ribosyl)imidazole + H(+) = 5-amino-1-(5-phospho-D-ribosyl)imidazole-4-carboxylate [RHEA:13193]

Sub-pathway: 5-amino-1-(5-phospho-D-ribosyl)imidazole-4-carboxamide from 5-amino-1-(5-phospho-D-ribosyl)imidazole-4-carboxylate
Step 1 of 2: phosphoribosylaminoimidazolesuccinocarboxamide synthase (EC 6.3.2.6). Genes: purC (SAMN05444005_10560, A0A1H9CUB3)
  5-amino-1-(5-phospho-D-ribosyl)imidazole-4-carboxylate + L-aspartate + ATP = (2S)-2-[5-amino-1-(5-phospho-beta-D-ribosyl)imidazole-4-carboxamido]succinate + ADP + phosphate + 2 H(+) [RHEA:22628]
Step 2 of 2: adenylosuccinate lyase (EC 4.3.2.2). Genes: SAMN05444005_11040 (A0A1H9E7I9)
  (2S)-2-[5-amino-1-(5-phospho-beta-D-ribosyl)imidazole-4-carboxamido]succinate = 5-amino-1-(5-phospho-beta-D-ribosyl)imidazole-4-carboxamide + fumarate [RHEA:23920]
  N(6)-(1,2-dicarboxyethyl)-AMP = fumarate + AMP [RHEA:16853]
